RNA biosynthesis > RNA polymerase II-dependent transcription > RNA polymerase-II phosphorylation/dephosphorylation > CTDK-I protein kinase complex > catalytic component CDKC-1/CTK1
Eragrostis curvula, MapMan bin assignment (PLAZA 5.0)

Identifier: 15.3.2.1.1
Parent bin: RNA biosynthesis > RNA polymerase II-dependent transcription > RNA polymerase-II phosphorylation/dephosphorylation > CTDK-I protein kinase complex

Genes assigned to this bin (4):
EJB05_18823, EJB05_18900, EJB05_35381, EJB05_48819
